MapMan bin: Protein modification > phosphorylation > TKL protein kinase superfamily > RLCK-VII receptor-like protein kinase families > receptor-like protein kinase (RLCK-VIIa)
Species: Zoysia japonica ssp. nagirizaki
Database: MapMan bin assignment (PLAZA 5.0)
Identifier: 18.4.1.37.1
Parent bin: Protein modification > phosphorylation > TKL protein kinase superfamily > RLCK-VII receptor-like protein kinase families

Genes assigned to this bin (4):
- Zjn_sc00002.1.g13190.1.cf.mkhc
- Zjn_sc00100.1.g00560.1.cf.mkhc
- Zjn_sc00043.1.g01960.1.am.mkhc
- Zjn_sc00002.1.g06360.1.cf.mkhc
